Pyridoxal 5'-phosphate salvage in Leptospira hartskeerlii

Class: Cofactor metabolism. Proteins placed by automatic annotation (unreviewed entries).

Sub-pathway: pyridoxal 5'-phosphate from pyridoxine 5'-phosphate
Step 1 of 1: pyridoxal 5'-phosphate synthase (EC 1.4.3.5). Genes: pdxH (CH357_11840, A0A2M9XB35)
  pyridoxine 5'-phosphate + O2 = pyridoxal 5'-phosphate + H2O2 [RHEA:15149]
  pyridoxamine 5'-phosphate + O2 + H2O = pyridoxal 5'-phosphate + H2O2 + NH4(+) [RHEA:15817]
